L-methionine biosynthesis via de novo pathway in Corynebacterium qintianiae

Class: Amino-acid biosynthesis. Proteins placed by automatic annotation (unreviewed entries).

Sub-pathway: L-homoserine from L-aspartate
Step 1 of 3: aspartate kinase (EC 2.7.2.4). Genes: G7Y29_00670 (A0A7T0KMS6)
  L-aspartate + ATP = 4-phospho-L-aspartate + ADP [RHEA:23776]
Step 2 of 3: aspartate-semialdehyde dehydrogenase (EC 1.2.1.11). Genes: asd (G7Y29_00675, A0A7T0KMB4)
  L-aspartate 4-semialdehyde + phosphate + NADP(+) = 4-phospho-L-aspartate + NADPH + H(+) [RHEA:24284]
Step 3 of 3: homoserine dehydrogenase (EC 1.1.1.3). Genes: G7Y29_04270 (A0A7T0KNK2)
  L-homoserine + NAD(+) = L-aspartate 4-semialdehyde + NADH + H(+) [RHEA:15757]
  L-homoserine + NADP(+) = L-aspartate 4-semialdehyde + NADPH + H(+) [RHEA:15761]

Sub-pathway: O-acetyl-L-homoserine from L-homoserine
Step 1 of 1: homoserine O-acetyltransferase (EC 2.3.1.31). Genes: metXA (G7Y29_02085, A0A7T0PE55)
  L-homoserine + acetyl-CoA = O-acetyl-L-homoserine + CoA [RHEA:13701]

Not placed at a step:
Other members. Genes: metE (G7Y29_00130, A0A7T0KM61)
